Methane metabolism in [Ruminococcus] gnavus (metagenomic species pangenome msp_0058)
Subsystem of Gut microbiome atlas model msp_0058, a genome-scale metabolic model of [Ruminococcus] gnavus (metagenomic species pangenome msp_0058). It holds 9 reactions.
The model file names no subsystems; reactions are grouped by the subsystem or pathway that their identifiers have in BiGG, VMH, KEGG or MetaCyc, so a group may be only a fragment of its pathway.

reaction | equation | compartment | EC | gene rule | PMID
rxn03644 | D-arabino-6-Phospho-hex-3-ulose ⇌ D-fructose-6-phosphate | cytosol | 5.-.-.- | - | -
ATP:D-fructose-6-phosphate 1-phosphotransferase | ATP + D-fructose-6-phosphate → ADP + D-fructose-1,6-bisphosphate | cytosol | 2.7.1.11 | - | -
D-Fructose-1,6-bisphosphate 1-phosphohydrolase | H2O + D-fructose-1,6-bisphosphate → Phosphate + H+ + D-fructose-6-phosphate | cytosol | 3.1.3.11 | - | -
D-Fructose-1,6-bisphosphate D-glyceraldehyde-3-phosphate-lyase | D-fructose-1,6-bisphosphate ⇌ Glycerone-phosphate + Glyceraldehyde3-phosphate | cytosol | 4.1.2.13 | - | -
carbon-monoxide,water:ferredoxin oxidoreductase | H2O + CO + Oxidizedferredoxin ⇌ CO2 + 3 H+ + Reducedferredoxin | cytosol | 1.2.7.4 | - | -
rxn07849 | H2O + Formylmethanofuran ⇌ Formate + Methanofuran | cytosol | 1.2.99.5 | - | -
Formate:NADP+ oxidoreductase | NADP + Formate → NADPH + CO2 | cytosol | 1.2.1.43 | - | -
rxn11858 | H2O + Acetyl-CoA + 2-Oxoadipate → CoA + H+ + (R)-(homo)2citrate | cytosol | 4.1.3.- | - | -
rxn11859 | H2O + Acetyl-CoA + 2-Oxopimelate → CoA + H+ + (R)-(homo)3citrate | cytosol | 4.1.3.- | - | -